Pathway: Insect hormone biosynthesis - Stegodyphus dumicola
KEGG pathway sdm00981
Organism: Stegodyphus dumicola (Eukaryotes > Animals > other Arthropods > Chelicerates)
Derived from the reference map by orthology, which does not show that the pathway is active here.
Class: Metabolism > Metabolism of terpenoids and polyketides

## Molting hormone biosynthesis, insects, 2,22,25-trideoxyecdysone => ecdysone => 20-hydroxyecdysone (module M01013, partly present)
Step 1: 2,22,25-Trideoxyecdysone => 2,22-Dideoxyecdysone. Reaction R08133. No gene is listed for this step.
Step 2: 2,22-Dideoxyecdysone => 2-Deoxyecdysone. 2,22-Dideoxyecdysone + Oxygen + 2 Reduced adrenal ferredoxin + 2 H+ <=> 2-Deoxyecdysone + 2 Oxidized adrenal ferredoxin + H2O (R08134, EC 1.14.15.44). Catalysed by 3-dehydro-2,22-dideoxyecdysone 22-hydroxylase: LOC118189374 (118189374), LOC118203426 (118203426), LOC118203441 (118203441).
Step 3: 2-Deoxyecdysone <=> Ecdysone (R08135, EC 1.14.-.-). Catalysed by ecdysteroid 2-hydroxylase: 118183947.
Step 4: Ecdysone => 20-Hydroxyecdysone. Ecdysone + Reduced acceptor + Oxygen <=> 20-Hydroxyecdysone + Acceptor + H2O (R02374, EC 1.14.99.22). Catalysed by ecdysone 20-monooxygenase: 118190615.

## Further reactions
* 2-trans,6-trans-Farnesal => Farnesoic acid. 2-trans,6-trans-Farnesal + NAD+ + H2O <=> Farnesoic acid + NADH + H+ (R08146, EC 1.2.1.3). Catalysed by aldehyde dehydrogenase (NAD+): Aldh (118180338), 118182038, 118182099, 118197567.
* Farnesoic acid => Methyl farnesoate. Farnesoic acid + S-Adenosyl-L-methionine <=> Methyl farnesoate + S-Adenosyl-L-homocysteine (R08147, EC 2.1.1.325). Catalysed by juvenile hormone-III synthase: jhamt (118190510), 118192089, 118186142.
* Juvenile hormone III acid => Juvenile hormone III. Juvenile hormone III acid + S-Adenosyl-L-methionine <=> Juvenile hormone III + S-Adenosyl-L-homocysteine (R08151, EC 2.1.1.325). Catalysed by juvenile hormone-III synthase: jhamt, 118192089, 118186142.
* 20-Hydroxyecdysone <=> 20,26-Dihydroxyecdysone (R08143, EC 1.14.-.-). Catalysed by 26-hydroxylase: 118197322.
* Cholesterol => 7-Dehydrocholesterol. Cholesterol + Oxygen + NADH + H+ <=> 7-Dehydrocholesterol + NAD+ + 2 H2O (R11007, EC 1.14.19.21). Catalysed by cholesterol 7-desaturase: nvd (118201532).
* 7-Dehydrocholesterol <=> 14alpha-Hydroxy-5beta-cholest-7-ene-3,6-dione (R08132). Catalysed by cytochrome P450 family 307 subfamily A: 118200143.
* 2,22-Dideoxy-3-dehydroecdysone => 3-Dehydro-2-deoxyecdysone. 2,22-Dideoxy-3-dehydroecdysone + Oxygen + 2 Reduced adrenal ferredoxin + 2 H+ <=> 3-Dehydro-2-deoxyecdysone + 2 Oxidized adrenal ferredoxin + H2O (R08138, EC 1.14.15.44). Catalysed by 3-dehydro-2,22-dideoxyecdysone 22-hydroxylase: LOC118189374, LOC118203426, LOC118203441.
* 3-Dehydro-2-deoxyecdysone <=> 3-Dehydroecdysone (R08139, EC 1.14.-.-). Catalysed by ecdysteroid 2-hydroxylase: 118183947.
* Cholesterol => 7-Dehydrocholesterol. Cholesterol + Oxygen + NADPH + H+ <=> 7-Dehydrocholesterol + NADP+ + 2 H2O (R11008, EC 1.14.19.21). Catalysed by cholesterol 7-desaturase: nvd.
